Dimethylallyl diphosphate biosynthesis in Pseudodonghicola xiamenensis

Class: Isoprenoid biosynthesis. Proteins placed by automatic annotation (unreviewed entries).

Sub-pathway: dimethylallyl diphosphate from (2E)-4-hydroxy-3-methylbutenyl diphosphate
Step 1 of 1: 4-hydroxy-3-methylbut-2-enyl diphosphate reductase (EC 1.17.7.4). Genes: ispH (GCM10010961_13780, A0A8J3H4M0)
  dimethylallyl diphosphate + 2 oxidized [2Fe-2S]-[ferredoxin] + H2O = (2E)-4-hydroxy-3-methylbut-2-enyl diphosphate + 2 reduced [2Fe-2S]-[ferredoxin] + 2 H(+) [RHEA:24825]
  isopentenyl diphosphate + 2 oxidized [2Fe-2S]-[ferredoxin] + H2O = (2E)-4-hydroxy-3-methylbut-2-enyl diphosphate + 2 reduced [2Fe-2S]-[ferredoxin] + 2 H(+) [RHEA:24488]

Sub-pathway: dimethylallyl diphosphate from isopentenyl diphosphate
Step 1 of 1: isopentenyl-diphosphate Delta-isomerase (EC 5.3.3.2). Genes: idi (GCM10010961_09700, A0A8J3H4A3)
  isopentenyl diphosphate = dimethylallyl diphosphate [RHEA:23284]
